One subsystem of EMBL GEMs Loktanella tamlensis DSM 26879, a genome-scale metabolic model of Loktanella tamlensis DSM 26879: 3 reactions and 1 gene.
The model file names no subsystems; reactions are grouped by the subsystem or pathway that their identifiers have in BiGG, VMH, KEGG or MetaCyc, so a group may be only a fragment of its pathway.

reaction | equation | compartment | EC | gene rule | PMID
D Fructose 1 phosphate D glyceraldehyde 3 phosphate lyase | D-Fructose 1-phosphate <-> Dihydroxyacetone phosphate + D-Glyceraldehyde | cytosol | 4.1.2.13 | - | -
Mannose 1 phosphate guanylyltransferase | GTP + H+ + D-Mannose 1-phosphate -> GDP-D-mannose + Diphosphate | cytosol | 2.7.7.13 | WP_090201071.1 | -
L-rhamnose transport via proton symport | H+ [extracellular space] + L-Rhamnose [extracellular space] -> H+ [cytosol] + L-Rhamnose [cytosol] | several | - | - | -

Subsystem: Fructose and mannose metabolism